Organism: Mus musculus (translated from human by orthology)

Regulation collected from pathway and interaction resources:
1. Ar (Androgen receptor) regulates transcription of [this gene product] [HTRIdb; PMID 20610535]
2. Foxp3 (Forkhead box protein P3) regulates transcription of [this gene product] [HTRIdb; PMID 20554955]
3. Gata1 (Erythroid transcription factor) induces transcription of [this gene product] [ExTRI, NTNU.Curated; PMID 17620326]
4. Klf4 (Krueppel-like factor 4) induces transcription of [this gene product] [ExTRI, GEREDB, NTNU.Curated; PMID 17620326]
5. Nr1i2 (Nuclear receptor subfamily 1 group I member 2) induces transcription of [this gene product] [HTRI, HTRIdb, DoRothEA confidence D; PMID 19129222]

Target: Clmp
Identifier: Q8R373
Protein name: CXADR-like membrane protein